Phospholipid metabolism in Vibrio viridaestus

Class: Lipid metabolism. Proteins placed by automatic annotation (unreviewed entries).

Member: acyl phosphate:glycerol-3-phosphate acyltransferase (EC 2.3.1.275). Genes: plsY (EES38_11315, A0A3N9TFK0)
  an acyl phosphate + sn-glycerol 3-phosphate = a 1-acyl-sn-glycero-3-phosphate + phosphate [RHEA:34075]
Member: phosphate acyltransferase (EC 2.3.1.274). Genes: plsX (EES38_06390, A0A3N9U3Q1)
  a fatty acyl-[ACP] + phosphate = an acyl phosphate + holo-[ACP] [RHEA:42292]
